NADH dehydrogenase in Aminithiophilus ramosus J.5.4.2-T.3.5.2

Genome GCF_018069705.1 (Synergistota); 4 of 15 orthologous groups present.

- NuoG, NADH dehydrogenase/NADH:ubiquinone oxidoreductase 75 kD subunit (chain G) (COG1034; EC 7.1.1.2): KAR29_RS03605 (WP_274374274.1, 244 aa)
- NuoI, Formate hydrogenlyase subunit 6/NADH:ubiquinone oxidoreductase 23 kD subunit (chain I) (COG1143; EC 7.1.1.2): KAR29_RS00265 (WP_274373656.1, 596 aa), KAR29_RS02935 (WP_274374149.1, 373 aa), KAR29_RS03610 (WP_274374275.1, 616 aa), KAR29_RS07955 (WP_274372472.1, 150 aa), KAR29_RS11965 (WP_274373214.1, 322 aa), KAR29_RS13295 (WP_274373475.1, 275 aa), KAR29_RS13530 (WP_274373519.1, 255 aa)
- NuoF, NADH:ubiquinone oxidoreductase, NADH-binding 51 kD subunit (chain F) (COG1894; EC 7.1.1.2): KAR29_RS00215 (WP_274373646.1, 597 aa), KAR29_RS00265 (WP_274373656.1, 596 aa), KAR29_RS03610 (WP_274374275.1, 616 aa)
- NuoE, NADH:ubiquinone oxidoreductase 24 kD subunit (chain E) (COG1905; EC 7.1.1.2): KAR29_RS00205 (WP_274373644.1, 160 aa), KAR29_RS00255 (WP_274373654.1, 156 aa), KAR29_RS03615 (WP_274374276.1, 151 aa)
Not found in this genome: NuoB (COG0377), NuoD (COG0649), NuoK (COG0713), NuoA (COG0838), NuoJ (COG0839), NuoC (COG0852), NuoH (COG1005), NuoN (COG1007), NuoM (COG1008), NuoL (COG1009), NDUFA12 (COG3761)
